Thiamine diphosphate biosynthesis in Tabrizicola oligotrophica

Class: Cofactor biosynthesis. Proteins placed by automatic annotation (unreviewed entries).

Sub-pathway: thiamine phosphate from 4-amino-2-methyl-5-diphosphomethylpyrimidine and 4-methyl-5-(2-phosphoethyl)-thiazole
Step 1 of 1: thiamine phosphate synthase (EC 2.5.1.3). Genes: G4Z14_07305 (A0A6M0QTD8)
  4-methyl-5-(2-phosphooxyethyl)-thiazole + 4-amino-2-methyl-5-(diphosphooxymethyl)pyrimidine + H(+) = thiamine phosphate + diphosphate [RHEA:22328]
  2-(2-carboxy-4-methylthiazol-5-yl)ethyl phosphate + 4-amino-2-methyl-5-(diphosphooxymethyl)pyrimidine + 2 H(+) = thiamine phosphate + CO2 + diphosphate [RHEA:47848]
  2-[(2R,5Z)-2-carboxy-4-methylthiazol-5(2H)-ylidene]ethyl phosphate + 4-amino-2-methyl-5-(diphosphooxymethyl)pyrimidine + 2 H(+) = thiamine phosphate + CO2 + diphosphate [RHEA:47844]

Not placed at a step:
Member: phosphomethylpyrimidine synthase (EC 4.1.99.17). Genes: thiC (G4Z14_07285, A0A6M0QRF3)
  5-amino-1-(5-phospho-beta-D-ribosyl)imidazole + S-adenosyl-L-methionine = 4-amino-2-methyl-5-(phosphooxymethyl)pyrimidine + CO + 5'-deoxyadenosine + formate + L-methionine + 3 H(+) [RHEA:24840]
Member: thiazole synthase (EC 2.8.1.10). Genes: thiG (G4Z14_07300, A0A6M0QTY6)
  [ThiS sulfur-carrier protein]-C-terminal-Gly-aminoethanethioate + 2-iminoacetate + 1-deoxy-D-xylulose 5-phosphate = [ThiS sulfur-carrier protein]-C-terminal Gly-Gly + 2-[(2R,5Z)-2-carboxy-4-methylthiazol-5(2H)-ylidene]ethyl phosphate + 2 H2O + H(+) [RHEA:26297]
Other members. Genes: G4Z14_07315 (A0A6M0QRS3)
